Organism: Companilactobacillus tucceti DSM 20183. Proteins placed by automatic annotation (unreviewed entries).

Member: thymidylate synthase (EC 2.1.1.45). Genes: thyA (FC72_GL000975, A0A0R1JAM1)
  dUMP + (6R)-5,10-methylene-5,6,7,8-tetrahydrofolate = 7,8-dihydrofolate + dTMP [RHEA:12104]

Pathway: dTTP biosynthesis (pyrimidine metabolism) in Companilactobacillus tucceti DSM 20183.
